Organism: Paracoccus onubensis. Proteins placed by automatic annotation (unreviewed entries).

Sub-pathway: glutathione from L-cysteine and L-glutamate
Step 2 of 2: glutathione synthase (EC 6.3.2.3). Genes: gshB (D3P04_11440, A0A418SVB4)
  gamma-L-glutamyl-L-cysteine + glycine + ATP = glutathione + ADP + phosphate + H(+) [RHEA:13557]

Pathway: glutathione biosynthesis (sulfur metabolism) in Paracoccus onubensis.
